Path2Models BMID000000142021: Fatty acid biosynthesis
Organism: Pyrobaculum oguniense (strain DSM 13380 / JCM 10595 / TE7)
9 reactions and 5 genes.
The model assigns no subsystems; reactions are grouped by the KEGG pathway of their KEGG reaction, so a group may be only a fragment of its pathway. Arrows are two-way because the pipeline did not curate directions.

1. R07763 (MNXR192_i), EC 1.1.1.100
   H(+) + 3-Oxostearoyl-[acp] + NADPH <=> 3-Hydroxyoctadecanoyl-[acp] + NADP(+)  (intracellular)
   Genes: Pogu_0108 or Pogu_2443 or Pogu_2667

2. (3R)-3-Hydroxypalmitoyl-[acyl-carrier-protein]:NADP+ oxidoreductase (MNXR190_i), EC 1.1.1.100, 2.3.1.85, 2.3.1.86
   H(+) + 3-oxopalmitoyl-[acyl-carrier protein] + NADPH <=> (3R)-3-Hydroxypalmitoyl-[acyl-carrier protein] + NADP(+)  (intracellular)
   Genes: Pogu_0108 or Pogu_2443 or Pogu_2667

3. (3R)-3-Hydroxytetradecanoyl-[acyl-carrier-protein]:NADP+ oxidoreductase (MNXR188_i), EC 1.1.1.100, 2.3.1.85, 2.3.1.86
   H(+) + 3-Oxotetradecanoyl-[acp] + NADPH <=> (3R)-3-Hydroxytetradecanoyl-[acyl-carrier protein] + NADP(+)  (intracellular)
   Genes: Pogu_0108 or Pogu_2443 or Pogu_2667

4. (3R)-3-Hydroxydodecanoyl-[acyl-carrier-protein]:NADP+ oxidoreductase (MNXR186_i), EC 1.1.1.100, 2.3.1.85, 2.3.1.86
   H(+) + 3-Oxododecanoyl-[acp] + NADPH <=> (R)-3-Hydroxydodecanoyl-[acp] + NADP(+)  (intracellular)
   Genes: Pogu_0108 or Pogu_2443 or Pogu_2667

5. (3R)-3-Hydroxydecanoyl-[acyl-carrier-protein]:NADP+ oxidoreductase (MNXR185_i), EC 1.1.1.100, 2.3.1.85, 2.3.1.86
   H(+) + 3-Oxodecanoyl-[acp] + NADPH <=> (3R)-3-Hydroxydecanoyl-[acyl-carrier protein] + NADP(+)  (intracellular)
   Genes: Pogu_0108 or Pogu_2443 or Pogu_2667

6. (3R)-3-Hydroxyoctanoyl-[acyl-carrier-protein]:NADP+ oxidoreductase (MNXR196_i), EC 1.1.1.100, 2.3.1.85, 2.3.1.86
   H(+) + 3-Oxooctanoyl-[acp] + NADPH <=> (3R)-3-Hydroxyoctanoyl-[acyl-carrier protein] + NADP(+)  (intracellular)
   Genes: Pogu_0108 or Pogu_2443 or Pogu_2667

7. (3R)-3-Hydroxyhexanoyl-[acyl-carrier-protein]:NADP+ oxidoreductase (MNXR195_i), EC 1.1.1.100, 2.3.1.85, 2.3.1.86
   H(+) + 3-Oxohexanoyl-[acp] + NADPH <=> (R)-3-Hydroxyhexanoyl-[acp] + NADP(+)  (intracellular)
   Genes: Pogu_0108 or Pogu_2443 or Pogu_2667

8. (3R)-3-Hydroxybutanoyl-[acyl-carrier protein]:NADP+ oxidoreductase (MNXR15709_i), EC 1.1.1.100, 2.3.1.85, 2.3.1.86
   H(+) + acetoacetyl-[acyl-carrier protein] + NADPH <=> NADP(+) + (3R)-3-Hydroxybutanoyl-[acyl-carrier protein]  (intracellular)
   Genes: Pogu_0108 or Pogu_2443 or Pogu_2667

9. Palmitate:CoA ligase (AMP-forming) (MNXR2003_i), EC 6.2.1.12, 6.2.1.3
   diphosphate(3-) + AMP + palmitoyl-CoA <=> palmitate + CoA + ATP  (intracellular)
   Genes: Pogu_1906 or Pogu_1995

Genes: Pogu_0108, Pogu_2443, Pogu_2667, Pogu_1906, Pogu_1995